L-tyrosine biosynthesis in Microlunatus flavus

Class: Amino-acid biosynthesis. Proteins placed by automatic annotation (unreviewed entries).

Sub-pathway: (4-hydroxyphenyl)pyruvate from prephenate (NAD(+) route)
Step 1 of 1: prephenate dehydrogenase (EC 1.3.1.12). Genes: SAMN05421756_103314 (A0A1H9FLL3)
  prephenate + NAD(+) = 3-(4-hydroxyphenyl)pyruvate + CO2 + NADH [RHEA:13869]
